A KEGG organism pathway
Organism: Sphingobium indicum UT26S (Prokaryotes > Bacteria > Alphaproteobacteria > Sphingobium)
Derived from the reference map by orthology, which does not show that the pathway is active here.

Reaction sequence 1
1. 5-Phospho-alpha-D-ribose 1-diphosphate <=> 1-(5-Phospho-D-ribosyl)-ATP. 1-(5-Phospho-D-ribosyl)-ATP + Diphosphate <=> ATP + 5-Phospho-alpha-D-ribose 1-diphosphate (R01071, EC 2.4.2.17). Catalysed by ATP phosphoribosyltransferase: hisG (SJA_C1-02800); ATP phosphoribosyltransferase regulatory subunit: hisZ (SJA_C1-01830).
2. 1-(5-Phospho-D-ribosyl)-ATP => Phosphoribosyl-AMP. 1-(5-Phospho-D-ribosyl)-ATP + H2O <=> Phosphoribosyl-AMP + Diphosphate (R04035, EC 3.6.1.31). Catalysed by phosphoribosyl-ATP pyrophosphohydrolase: hisE (SJA_C1-15510).
3. Phosphoribosyl-AMP => 5-(5-Phospho-D-ribosylaminoformimino)-1-(5-phosphoribosyl)-imidazole-4-carboxamide. Phosphoribosyl-AMP + H2O <=> 5-(5-Phospho-D-ribosylaminoformimino)-1-(5-phosphoribosyl)-imidazole-4-carboxamide (R04037, EC 3.5.4.19). Catalysed by phosphoribosyl-AMP cyclohydrolase: hisI (SJA_C1-19030), hisI (SJA_C1-21660).
4. 5-(5-Phospho-D-ribosylaminoformimino)-1-(5-phosphoribosyl)-imidazole-4-carboxamide <=> N-(5'-Phospho-D-1'-ribulosylformimino)-5-amino-1-(5''-phospho-D-ribosyl)-4-imidazolecarboxamide (R04640, EC 5.3.1.16). Catalysed by phosphoribosylformimino-5-aminoimidazole carboxamide ribotide isomerase: hisA (SJA_C1-15540).
5. N-(5'-Phospho-D-1'-ribulosylformimino)-5-amino-1-(5''-phospho-D-ribosyl)-4-imidazolecarboxamide => D-erythro-1-(Imidazol-4-yl)glycerol 3-phosphate. N-(5'-Phospho-D-1'-ribulosylformimino)-5-amino-1-(5''-phospho-D-ribosyl)-4-imidazolecarboxamide + L-Glutamine <=> D-erythro-1-(Imidazol-4-yl)glycerol 3-phosphate + 1-(5'-Phosphoribosyl)-5-amino-4-imidazolecarboxamide + L-Glutamate (R04558, EC 4.3.2.10). Catalysed by imidazole glycerol-phosphate synthase subunit HisF: hisF (SJA_C1-15530); imidazole glycerol-phosphate synthase subunit HisH: hisH (SJA_C1-15550).
6. D-erythro-1-(Imidazol-4-yl)glycerol 3-phosphate => 3-(Imidazol-4-yl)-2-oxopropyl phosphate. D-erythro-1-(Imidazol-4-yl)glycerol 3-phosphate <=> 3-(Imidazol-4-yl)-2-oxopropyl phosphate + H2O (R03457, EC 4.2.1.19). Catalysed by imidazoleglycerol-phosphate dehydratase: hisB (SJA_C1-15560).
7. 3-(Imidazol-4-yl)-2-oxopropyl phosphate <=> L-Histidinol phosphate. L-Histidinol phosphate + 2-Oxoglutarate <=> 3-(Imidazol-4-yl)-2-oxopropyl phosphate + L-Glutamate (R03243, EC 2.6.1.9). Catalysed by histidinol-phosphate aminotransferase: hisC (SJA_C1-01210), SJA_C1-24720, SJA_C1-24730.
8. L-Histidinol phosphate => L-Histidinol. L-Histidinol phosphate + H2O <=> L-Histidinol + Orthophosphate (R03013, EC 3.1.3.15). Catalysed by histidinol-phosphatase: SJA_C1-03250.
9. L-Histidinol => L-Histidinal. L-Histidinol + NAD+ <=> L-Histidinal + NADH + H+ (R03012, EC 1.1.1.23). Catalysed by histidinol dehydrogenase: hisD (SJA_C1-02790).
10. L-Histidinal => L-Histidine. L-Histidinal + H2O + NAD+ <=> L-Histidine + NADH + H+ (R01163, EC 1.1.1.23). Catalysed by histidinol dehydrogenase: hisD.

Further reactions
- Urocanate => 4-Imidazolone-5-propanoate. 4-Imidazolone-5-propanoate <=> Urocanate + H2O (R02914, EC 4.2.1.49). Catalysed by urocanate hydratase: hutU (SJA_C1-32670).
- L-Histidine => Hercynine. L-Histidine + 3 S-Adenosyl-L-methionine + H+ <=> Hercynine + 3 S-Adenosyl-L-homocysteine (R01169, EC 2.1.1.44). Catalysed by L-histidine Nalpha-methyltransferase: SJA_C1-35150.
- Imidazole-4-acetaldehyde => Imidazole-4-acetate. Imidazole-4-acetaldehyde + NAD+ + H2O <=> Imidazole-4-acetate + NADH + H+ (R04065, EC 1.2.1.3). Catalysed by aldehyde dehydrogenase (NAD+): SJA_C1-18760.
- N-Methylhistamine => Methylimidazole acetaldehyde. N-Methylhistamine + H2O + Oxygen <=> Methylimidazole acetaldehyde + Ammonia + Hydrogen peroxide (R04674, EC 1.4.3.4). Catalysed by monoamine oxidase: SJA_C2-01830.

Name of this pathway: Histidine metabolism - Sphingobium indicum UT26S
KEGG pathway sjp00340
Class: Metabolism > Amino acid metabolism

Modules complete in this genome
- Histidine biosynthesis, PRPP => histidine (M00026)
